Flagellar assembly - Borrelia parkeri
KEGG pathway bpak02040
Organism: Borrelia parkeri (Prokaryotes > Bacteria > Spirochaetota > Borrelia)
The steps and any description are KEGG's general ones. This genome's genes are matched to them by orthology.
Class: Cellular Processes > Cell motility

Genes:
  fliE (X966_01470): flagellar hook-basal body protein FliE [K02408]
  X966_01465: flagellar M-ring protein FliF [K02409]
  X966_01100: flagellar motor switch protein FliG [K02410]
  X966_01460: flagellar motor switch protein FliG [K02410]
  X966_01455: flagellar assembly protein FliH [K02411]
  fliI (X966_01450): ATP synthase [K02412; EC 7.4.2.8]
  fliL (X966_01405): flagellar basal body protein FliL [K02415]
  X966_01400: flagellar motor switch protein FliM [K02416]
  X966_01395: flagellar motor switch protein FliN [K02417]
  X966_01390: flagellar biosynthesis protein FliZ [K02418]
  X966_01385: flagellar biosynthesis protein FliP [K02419]
  X966_01380: flagellar biosynthesis protein FliQ [K02420]
  X966_01375: flagellar biosynthesis protein FliR [K02421]
  X966_01365: flagellar biosynthesis protein FlhA [K02400]
  X966_01370: flagellar biosynthesis protein FlhB [K02401]
  flgB (X966_01480): flagellar basal body rod protein FlgB [K02387]
  flgC (X966_01475): flagellar basal body rod protein FlgC [K02388]
  X966_01430: flagellar basal body rod modification protein FlgD [K02389]
  X966_01425: flagellar hook protein FlgE [K02390]
  X966_03980: flagellar basal body rod protein subunit C [K02391]
  X966_03975: flagellar basal-body rod protein FlgG [K02392]
  flgI (X966_03960): flagellar basal body P-ring protein [K02394]
  X966_03955: muramidase [K02395]
  X966_00875: flagellar hook-associated protein FlgK [K02396]
  X966_00880: flagellar hook-associated protein FlgL [K02397]
  flaB (X966_00725): flagellin FlaB [K02406]
  fliD (X966_00730): flagellar hook protein FliD [K02407]
  X966_02775: flagellar biosynthesis protein FliS [K02422]
  X966_01415: Motility protein A [K02556]
  X966_01410: flagellar motor protein MotB [K02557]
  X966_03630: RNA polymerase sigma factor RpoD [K03086]
